Organism: Oryza sativa ssp. japonica
Source: MapMan bin assignment (PLAZA 5.0)

Genes assigned to this bin (1):
- LOC4328957 (N-(5'-phosphoribosyl)anthranilate isomerase 1, chloroplastic)

MapMan bin: Amino acid metabolism > biosynthesis > shikimate family > tryptophan > phosphoribosyanthranilate isomerase
Identifier: 4.1.5.3.3
Parent bin: Amino acid metabolism > biosynthesis > shikimate family > tryptophan
